# Valine, leucine and isoleucine degradation - Prunus mume (Japanese apricot)
KEGG pathway pmum00280
Organism: Prunus mume (Japanese apricot) (Eukaryotes > Plants > Eudicots > Rose family)
The steps and any description are KEGG's general ones. This genome's genes are matched to them by orthology.
Class: Metabolism > Amino acid metabolism

## Leucine degradation, leucine => acetoacetate + acetyl-CoA (module M00036, complete in this genome)
Step 1: L-Leucine <=> 4-Methyl-2-oxopentanoate. L-Leucine + 2-Oxoglutarate <=> 4-Methyl-2-oxopentanoate + L-Glutamate (R01090, EC 2.6.1.42). Catalysed by branched-chain amino acid aminotransferase: 103320512, 103320513, ATBCAT-5 (103334860), 103334948, 103334949.
Step 2: 4-Methyl-2-oxopentanoate + Enzyme N6-(lipoyl)lysine => [Dihydrolipoyllysine-residue (2-methylpropanoyl)transferase] S-(3-methylbutanoyl)dihydrolipoyllysine. 4-Methyl-2-oxopentanoate + Thiamin diphosphate <=> 3-Methyl-1-hydroxybutyl-ThPP + CO2 (R07601, EC 1.2.4.4). Catalysed by 2-oxoisovalerate dehydrogenase E1 component subunit alpha: 103327122; 2-oxoisovalerate dehydrogenase E1 component subunit beta: 103321304. Then: 3-Methyl-1-hydroxybutyl-ThPP + Enzyme N6-(lipoyl)lysine <=> [Dihydrolipoyllysine-residue (2-methylpropanoyl)transferase] S-(3-methylbutanoyl)dihydrolipoyllysine + Thiamin diphosphate (R07602, EC 1.2.4.4). Catalysed by 2-oxoisovalerate dehydrogenase E1 component subunit alpha: 103327122; 2-oxoisovalerate dehydrogenase E1 component subunit beta: 103321304.
Step 3: [Dihydrolipoyllysine-residue (2-methylpropanoyl)transferase] S-(3-methylbutanoyl)dihydrolipoyllysine => 3-Methylbutanoyl-CoA + Enzyme N6-(dihydrolipoyl)lysine. 3-Methylbutanoyl-CoA + Enzyme N6-(dihydrolipoyl)lysine <=> CoA + [Dihydrolipoyllysine-residue (2-methylpropanoyl)transferase] S-(3-methylbutanoyl)dihydrolipoyllysine (R04097, EC 2.3.1.168). Catalysed by 2-oxoisovalerate dehydrogenase E2 component (dihydrolipoyl transacylase): BCE2 (103323039).
Step 4: Enzyme N6-(dihydrolipoyl)lysine => Enzyme N6-(lipoyl)lysine. Enzyme N6-(dihydrolipoyl)lysine + NAD+ <=> Enzyme N6-(lipoyl)lysine + NADH + H+ (R07618, EC 1.8.1.4). Catalysed by dihydrolipoyl dehydrogenase: 103323127, 103323235.
Step 5: From the product of step 3: 3-Methylbutanoyl-CoA => 3-Methylcrotonyl-CoA. 3-Methylbutanoyl-CoA + FAD <=> 3-Methylcrotonyl-CoA + FADH2 (R04095, EC 1.3.8.4, 1.3.8.7). Catalysed by acyl-CoA dehydrogenase: IBR3 (103323063), 103344185, 103344268; isovaleryl-CoA dehydrogenase: IVD (103324981).
Step 6: 3-Methylcrotonyl-CoA => 3-Methylglutaconyl-CoA. ATP + 3-Methylcrotonyl-CoA + HCO3- <=> ADP + Orthophosphate + 3-Methylglutaconyl-CoA (R04138, EC 6.4.1.4). Catalysed by 3-methylcrotonyl-CoA carboxylase alpha subunit: MCCA (103334209); 3-methylcrotonyl-CoA carboxylase beta subunit: MCCB (103335362).
Step 7: 3-Methylglutaconyl-CoA <=> (S)-3-Hydroxy-3-methylglutaryl-CoA. (S)-3-Hydroxy-3-methylglutaryl-CoA <=> 3-Methylglutaconyl-CoA + H2O (R02085, EC 4.2.1.18). Catalysed by methylglutaconyl-CoA hydratase: LOC103337103 (103337103).
Step 8: (S)-3-Hydroxy-3-methylglutaryl-CoA => Acetoacetate. (S)-3-Hydroxy-3-methylglutaryl-CoA <=> Acetyl-CoA + Acetoacetate (R01360, EC 4.1.3.4). Catalysed by hydroxymethylglutaryl-CoA lyase: 103327146, 103339160.

## Further reactions
  3-Methyl-2-oxobutanoic acid + Thiamin diphosphate => 2-Methyl-1-hydroxypropyl-ThPP. 3-Methyl-2-oxobutanoic acid + Thiamin diphosphate <=> 2-Methyl-1-hydroxypropyl-ThPP + CO2 (R07599, EC 1.2.4.4). Catalysed by 2-oxoisovalerate dehydrogenase E1 component subunit alpha: 103327122; 2-oxoisovalerate dehydrogenase E1 component subunit beta: 103321304.
  2-Methyl-1-hydroxypropyl-ThPP + Enzyme N6-(lipoyl)lysine <=> [Dihydrolipoyllysine-residue (2-methylpropanoyl)transferase] S-(2-methylpropanoyl)dihydrolipoyllysine + Thiamin diphosphate (R07600, EC 1.2.4.4). Catalysed by 2-oxoisovalerate dehydrogenase E1 component subunit alpha: 103327122; 2-oxoisovalerate dehydrogenase E1 component subunit beta: 103321304.
  (S)-3-Methyl-2-oxopentanoic acid + Thiamin diphosphate => 2-Methyl-1-hydroxybutyl-ThPP. (S)-3-Methyl-2-oxopentanoic acid + Thiamin diphosphate <=> 2-Methyl-1-hydroxybutyl-ThPP + CO2 (R07603, EC 1.2.4.4). Catalysed by 2-oxoisovalerate dehydrogenase E1 component subunit alpha: 103327122; 2-oxoisovalerate dehydrogenase E1 component subunit beta: 103321304.
  Enzyme N6-(lipoyl)lysine + 2-Methyl-1-hydroxybutyl-ThPP => [Dihydrolipoyllysine-residue (2-methylpropanoyl)transferase] S-(2-methylbutanoyl)dihydrolipoyllysine + Thiamin diphosphate. 2-Methyl-1-hydroxybutyl-ThPP + Enzyme N6-(lipoyl)lysine <=> [Dihydrolipoyllysine-residue (2-methylpropanoyl)transferase] S-(2-methylbutanoyl)dihydrolipoyllysine + Thiamin diphosphate (R07604, EC 1.2.4.4). Catalysed by 2-oxoisovalerate dehydrogenase E1 component subunit alpha: 103327122; 2-oxoisovalerate dehydrogenase E1 component subunit beta: 103321304.
  [Dihydrolipoyllysine-residue (2-methylpropanoyl)transferase] S-(2-methylbutanoyl)dihydrolipoyllysine => (S)-2-Methylbutanoyl-CoA + Enzyme N6-(dihydrolipoyl)lysine. (S)-2-Methylbutanoyl-CoA + Enzyme N6-(dihydrolipoyl)lysine <=> CoA + [Dihydrolipoyllysine-residue (2-methylpropanoyl)transferase] S-(2-methylbutanoyl)dihydrolipoyllysine (R03174, EC 2.3.1.168). Catalysed by 2-oxoisovalerate dehydrogenase E2 component (dihydrolipoyl transacylase): BCE2.
  (S)-2-Methylbutanoyl-CoA => 2-Methylbut-2-enoyl-CoA. (S)-2-Methylbutanoyl-CoA + Acceptor <=> 2-Methylbut-2-enoyl-CoA + Reduced acceptor (R03172, EC 1.3.8.7). Catalysed by acyl-CoA dehydrogenase: IBR3, 103344185, 103344268.
  2-Methylbut-2-enoyl-CoA => (2S,3S)-3-Hydroxy-2-methylbutanoyl-CoA. (2S,3S)-3-Hydroxy-2-methylbutanoyl-CoA <=> 2-Methylbut-2-enoyl-CoA + H2O (R04204, EC 4.2.1.17). Catalysed by enoyl-CoA hydratase: ECHIA (103323179).
  2-Methylacetoacetyl-CoA => Propanoyl-CoA + Acetyl-CoA. Propanoyl-CoA + Acetyl-CoA <=> CoA + 2-Methylacetoacetyl-CoA (R00927, EC 2.3.1.16). Catalysed by acetyl-CoA acyltransferase 1: 103324319, KAT5 (103334342).
  Acetyl-CoA <=> Acetoacetyl-CoA. 2 Acetyl-CoA <=> CoA + Acetoacetyl-CoA (R00238, EC 2.3.1.16, 2.3.1.9). Catalysed by acetyl-CoA C-acetyltransferase: AACT1 (103324371), 103329265; acetyl-CoA acyltransferase 1: 103324319, KAT5.
  Acetyl-CoA + Acetoacetyl-CoA => (S)-3-Hydroxy-3-methylglutaryl-CoA. (S)-3-Hydroxy-3-methylglutaryl-CoA + CoA <=> Acetyl-CoA + H2O + Acetoacetyl-CoA (R01978, EC 2.3.3.10). Catalysed by hydroxymethylglutaryl-CoA synthase: HMGS (103337386).
  [Dihydrolipoyllysine-residue (2-methylpropanoyl)transferase] S-(2-methylpropanoyl)dihydrolipoyllysine => 2-Methylpropanoyl-CoA + Enzyme N6-(dihydrolipoyl)lysine. 2-Methylpropanoyl-CoA + Enzyme N6-(dihydrolipoyl)lysine <=> CoA + [Dihydrolipoyllysine-residue (2-methylpropanoyl)transferase] S-(2-methylpropanoyl)dihydrolipoyllysine (R02662, EC 2.3.1.168). Catalysed by 2-oxoisovalerate dehydrogenase E2 component (dihydrolipoyl transacylase): BCE2.
  2-Methylpropanoyl-CoA => 2-Methylprop-2-enoyl-CoA. 2-Methylpropanoyl-CoA + Acceptor <=> 2-Methylprop-2-enoyl-CoA + Reduced acceptor (R02661, EC 1.3.8.7). Catalysed by acyl-CoA dehydrogenase: IBR3, 103344185, 103344268.
  2-Methylprop-2-enoyl-CoA => (S)-3-Hydroxyisobutyryl-CoA. 2-Methylprop-2-enoyl-CoA + H2O <=> (S)-3-Hydroxyisobutyryl-CoA (R04224, EC 4.2.1.17). Catalysed by enoyl-CoA hydratase: ECHIA.
  (S)-3-Hydroxyisobutyryl-CoA => (S)-3-Hydroxyisobutyrate. (S)-3-Hydroxyisobutyryl-CoA + H2O <=> CoA + (S)-3-Hydroxyisobutyrate (R05064, EC 3.1.2.4). Catalysed by 3-hydroxyisobutyryl-CoA hydrolase: 103320735, 103322388, 103328923, 103331389, 103331684, 103332314, 103332472, 103340904.
  (S)-3-Hydroxyisobutyrate <=> (S)-Methylmalonate semialdehyde. (S)-3-Hydroxyisobutyrate + NAD+ <=> (S)-Methylmalonate semialdehyde + NADH + H+ (R05066, EC 1.1.1.31). Catalysed by 3-hydroxyisobutyrate dehydrogenase: LOC103319074 (103319074), 103319205, LOC103340812 (103340812), 103340814; 3-hydroxyisobutyrate/3-hydroxypropionate dehydrogenase: 103325239.
  (S)-Methylmalonate semialdehyde => Methylmalonate. (S)-Methylmalonate semialdehyde + NAD+ + H2O <=> Methylmalonate + NADH + H+ (R03869, EC 1.2.1.3). Catalysed by aldehyde dehydrogenase (NAD+): 103319801, 103321739, 103327081, 103327096, ALDH2B4 (103338326), ALDH3F1 (103340164); aldehyde dehydrogenase family 7 member A1: ALDH7B4 (103340601).
  Methylmalonate => (R)-Methylmalonyl-CoA. Methylmalonate + CoA + ATP <=> (R)-Methylmalonyl-CoA + AMP + Diphosphate (R03383, EC 6.2.1.-). Catalysed by malonyl-CoA/methylmalonyl-CoA synthetase: AAE13 (103327893), 103327908.
  3-Methylcrotonyl-CoA <=> 3-Hydroxyisovaleryl-CoA. 3-Hydroxyisovaleryl-CoA <=> 3-Methylcrotonyl-CoA + H2O (R04137, EC 4.2.1.17). Catalysed by enoyl-CoA hydratase: ECHIA.
  L-Valine <=> 3-Methyl-2-oxobutanoic acid. L-Valine + 2-Oxoglutarate <=> 3-Methyl-2-oxobutanoic acid + L-Glutamate (R01214, EC 2.6.1.42). Catalysed by branched-chain amino acid aminotransferase: 103320512, 103320513, ATBCAT-5, 103334948, 103334949.
  (R)-3-Amino-2-methylpropanoate <=> 2-Methyl-3-oxopropanoate. (R)-3-Amino-2-methylpropanoate + Pyruvate <=> 2-Methyl-3-oxopropanoate + L-Alanine (R02050, EC 2.6.1.40). Catalysed by alanine-glyoxylate transaminase / (R)-3-amino-2-methylpropionate-pyruvate transaminase: 103318900, 103333451, 103343315.
  2-Methyl-3-oxopropanoate => Propanoyl-CoA. 2-Methyl-3-oxopropanoate + CoA + NAD+ <=> Propanoyl-CoA + CO2 + NADH + H+ (R00922, EC 1.2.1.27). Catalysed by malonate-semialdehyde dehydrogenase (acetylating) / methylmalonate-semialdehyde dehydrogenase: 103335150, 103335833, 103335834.
  L-Isoleucine <=> (S)-3-Methyl-2-oxopentanoic acid. L-Isoleucine + 2-Oxoglutarate <=> (S)-3-Methyl-2-oxopentanoic acid + L-Glutamate (R02199, EC 2.6.1.42). Catalysed by branched-chain amino acid aminotransferase: 103320512, 103320513, ATBCAT-5, 103334948, 103334949.

## Modules complete in this genome
  Leucine degradation, leucine => acetoacetate + acetyl-CoA (M00036)
